Phospholipid metabolism in Pseudoroseicyclus aestuarii

Class: Lipid metabolism. Proteins placed by automatic annotation (unreviewed entries).

Member: acyl phosphate:glycerol-3-phosphate acyltransferase (EC 2.3.1.275). Genes: plsY (DFP88_102553, A0A318SSE3)
  an acyl phosphate + sn-glycerol 3-phosphate = a 1-acyl-sn-glycero-3-phosphate + phosphate [RHEA:34075]
Member: phosphate acyltransferase (EC 2.3.1.274). Genes: plsX (DFP88_103363, A0A318SQ54)
  a fatty acyl-[ACP] + phosphate = an acyl phosphate + holo-[ACP] [RHEA:42292]
